Organism: Lotus japonicus
Source: MapMan bin assignment (PLAZA 5.0)

Genes assigned to this bin (3):
- Lj3g0018837
- Lj3g0003662
- Lj1g0027893

MapMan bin: Protein biosynthesis > organelle machinery > peptide deformylation > formylmethionine deformylase (PDF)
Identifier: 17.7.6.1
Parent bin: Protein biosynthesis > organelle machinery > peptide deformylation
